A KEGG organism pathway
Organism: Neodiprion virginianus (Eukaryotes > Animals > Insects > Hymenoptera)
The steps and any description are KEGG's general ones. This genome's genes are matched to them by orthology.
Only part of this genome's gene assignments is listed here.

## Interactions and regulation (reference wiring, genes placed by orthology)
  wb/LanA/LanB2 activates mys/124297870 [ITGB1]/124298690 [ITGB1].
  Col4a1/124305346 [COL2A]/124300051 [COL9A] activates mys/124297870 [ITGB1]/124298690 [ITGB1].
  wb/LanA/LanB2 activates mys/124297870 [ITGB1]/124298690 [ITGB1].
  Col4a1/124305346 [COL2A]/124300051 [COL9A] activates mys/124297870 [ITGB1]/124298690 [ITGB1].
  wb/LanA/LanB2 activates mys/124297870 [ITGB1]/124298690 [ITGB1].
  Tsp activates mys/124297870 [ITGB1]/124298690 [ITGB1].
  wb/LanA/LanB2 activates mys/124297870 [ITGB1]/124298690 [ITGB1].
  124299120 [FBN1] activates mys/124297870 [ITGB1]/124298690 [ITGB1].
  Tsp activates mys/124297870 [ITGB1]/124298690 [ITGB1].
  Col4a1/124305346 [COL2A]/124300051 [COL9A] activates mys/124297870 [ITGB1]/124298690 [ITGB1].
  Col4a1/124305346 [COL2A]/124300051 [COL9A] activates mys/124297870 [ITGB1]/124298690 [ITGB1].
  wb/LanA/LanB2 activates mys/124297870 [ITGB1]/124298690 [ITGB1].
  Tsp activates the complex of mys/124297870 [ITGB1]/124298690 [ITGB1] + 124308461 [ITGA4].
  Col4a1 group (Col4a1, Tsp, wb, LanA, LanB2, 124305346 [COL2A], 124300051 [COL9A], 124299120 [FBN1]) activates the complex of mys/124297870 [ITGB1]/124298690 [ITGB1] + 124308461 [ITGA4].
  The complex of mys/124297870 [ITGB1]/124298690 [ITGB1] + 124308461 [ITGA4] activates rhea, Vinc, Pax, Actn, 124302210 [FERMT2], the complex of parvin + stck + Ilk and Src64B.
  Pax activates Arp1/124305515 [ACTB_G1].
  Vinc activates Arp1/124305515 [ACTB_G1].
  rhea activates Arp1/124305515 [ACTB_G1].
  The complex of parvin + stck + Ilk activates Arp1/124305515 [ACTB_G1].
  Actn activates Arp1/124305515 [ACTB_G1].
  Src64B activates Pi3K21B/Pi3K92E.
  Pi3K21B/Pi3K92E indirectly activates Akt.
  Akt activates Tor by phosphorylation.
  Ilk inhibits 124307504 [GSK3B] by phosphorylation.
  Ilk activates Akt by phosphorylation.
  124307504 [GSK3B] inhibits 124297210 [CTNNB1] by phosphorylation.
  124297210 [CTNNB1] indirectly activates CycD.
  Mtl/Rac1/124297302 [RAC1] indirectly activates Arp1/124305515 [ACTB_G1].
  124302168 [CDC42] indirectly activates Arp1/124305515 [ACTB_G1].

## Genes
  Pi3K92E (124301799): phosphatidylinositol 4,5-bisphosphate 3-kinase catalytic subunit delta isoform [K00922; EC 2.7.1.153]
  124297210: catenin beta 1 [K02105]
  Pi3K21B (124306415): phosphatidylinositol 3-kinase regulatory subunit alpha isoform X1 [K02649]
  124307504: glycogen synthase kinase-3 beta isoform X1 [K03083; EC 2.7.11.26]
  Egfr (124298635): epidermal growth factor receptor isoform X1 [K04361; EC 2.7.10.1]
  Mtl (124296816): ras-related C3 botulinum toxin substrate 1 [K04392]
  124297302: ras-like GTP-binding protein RhoL isoform X1 [K04392]
  Rac1 (124300730): ras-related protein Rac1 [K04392]
  124302168: cdc42 homolog [K04393]
  Akt (124307345): RAC serine/threonine-protein kinase isoform X1 [K04456; EC 2.7.11.1]
  Tsp (124299588): cartilage oligomeric matrix protein isoform X1 [K04659]
  124307265: platelet-derived growth factor receptor alpha-like [K05089; EC 2.7.10.1]
  124302440: vascular endothelial growth factor receptor 1-like isoform X1 [K05096; EC 2.7.10.1]
  124307875: vascular endothelial growth factor receptor 1-like isoform X1 [K05096; EC 2.7.10.1]
  LanB2 (124298666): laminin, gamma 1 [K05635]
  wb (124298687): laminin, alpha 1/2 [K05637]
  Arp1 (124298422): actin-5C [K05692]
  124305515: actin-5, muscle-specific [K05692]
  Actn (124307087): alpha-actinin, sarcomeric isoform X1 [K05699]
  Vinc (124301599): vinculin [K05700]
  Src64B (124302380): tyrosine-protein kinase Src64B isoform X1 [K05704; EC 2.7.10.2]
  124297870: integrin beta-PS-like [K05719]
  124298690: integrin beta-PS-like [K05719]
  mys (124298996): integrin beta-PS [K05719]
  Pax (124304784): paxillin [K05760]
  Col4a1 (124297889): collagen alpha-2(IV) chain [K06237]
  LanA (124308569): laminin, alpha 3/5 [K06240]
  rhea (124304125): talin [K06271]
  Ilk (124309117): integrin-linked protein kinase [K06272; EC 2.7.11.1]
  parvin (124297356): parvin [K06275]
  124308461: integrin alpha 4 [K06483]
  124299120: fibrillin 1 [K06825]
  Tor (124305208): serine\/threonine-protein kinase mTOR [K07203; EC 2.7.11.1]
  124300051: collagen type IX alpha [K08131]
  CycD (124306803): G1/S-specific cyclin-D2 [K10151]
  124302210: kindlin 2 [K17083]
  124305346: collagen type II alpha [K19719]
  stck (124303935): LIM and senescent cell antigen-like-containing domain protein 1/2 [K23354]

The pathway described above: Integrin signaling - Neodiprion virginianus
KEGG pathway nvg04518
